Calvin cycle in Bombella intestini

Class: Carbohydrate biosynthesis. Proteins placed by automatic annotation (unreviewed entries).

Member: fructose-bisphosphate aldolase (EC 4.1.2.13). Genes: AL01_06890 (A0A1S8GNK8)
  beta-D-fructose 1,6-bisphosphate = D-glyceraldehyde 3-phosphate + dihydroxyacetone phosphate [RHEA:14729]
